One subsystem of AGORA2 Nesterenkonia massiliensis NP1, a genome-scale metabolic model of Nesterenkonia massiliensis NP1, version 2.01: 10 reactions and 8 genes.
Reactions are grouped by the subsystem they have in other AGORA2 strains.

reaction | equation | compartment | EC | gene rule | PMID
NAD Kinase | ATP + Nicotinamide adenine dinucleotide -> ADP + proton + Nicotinamide adenine dinucleotide phosphate | cytoplasm | 2.7.1.23 | TX78_RS11815 | -
NAD kinase (dTTP) | dTTP + Nicotinamide adenine dinucleotide -> dTDP + proton + Nicotinamide adenine dinucleotide phosphate | cytoplasm | 2.7.1.23 | TX78_RS11815 | -
Purine-Nucleoside Phosphorylase | hydrogenphosphate + N-Ribosylnicotinamide <-> proton + Nicotinamide + alpha-D-Ribose 1-phosphate | cytoplasm | 2.4.2.-, 2.4.2.1 | TX78_RS10955 | -
nicotinamidase | Water + Nicotinamide -> Nicotinate + Ammonium | cytoplasm | 3.5.1.19 | TX78_RS01105 | -
NAPRTase | proton + Nicotinate + 5-Phospho-alpha-D-ribose 1-diphosphate -> Nicotinate D-ribonucleotide + Diphosphate | cytoplasm | 2.4.2.11 | TX78_RS01100 | -
Nicotinate-Nucleotide Adenylyltransferase | ATP + proton + Nicotinate D-ribonucleotide -> Deamino-NAD+ + Diphosphate | cytoplasm | 2.7.7.1, 2.7.7.18 | TX78_RS07075 | -
NAD synthase (nh3) | ATP + Deamino-NAD+ + Ammonium -> AMP + proton + Nicotinamide adenine dinucleotide + Diphosphate | cytoplasm | 6.3.1.5, 6.3.5.1 | TX78_RS10600 | -
Nicotinate-nucleotide dimethylbenzimidazole phosphoribosyltransferase | 5,6-Dimethylbenzimidazole + Nicotinate D-ribonucleotide -> N1-(5-Phospho-alpha-D-ribosyl)-5,6-dimethylbenzimidazole + proton + Nicotinate | cytoplasm | 2.4.2.21 | - | -
nucleotide phosphatase | proton + Nicotinate + alpha-D-Ribose 1-phosphate <-> Nicotinate D-ribonucleoside + hydrogenphosphate | cytoplasm | 2.4.2.1 | TX78_RS10955 | -
Nicotinate D-Ribonucleotide Phosphohydrolase | Water + Nicotinate D-ribonucleotide -> Nicotinate D-ribonucleoside + hydrogenphosphate | cytoplasm | 3.1.3.-, 3.1.3.5 | TX78_RS02310 or TX78_RS00995 | -

Subsystem: NAD metabolism